1,6-anhydro-N-acetylmuramate degradation in Xenorhabdus miraniensis

Class: Amino-sugar metabolism. Proteins placed by automatic annotation (unreviewed entries).

Member: anhydro-N-acetylmuramic acid kinase (EC 2.7.1.170). Genes: anmK (Xmir_03626, A0A2D0JL69)
  1,6-anhydro-N-acetyl-beta-muramate + ATP + H2O = N-acetyl-D-muramate 6-phosphate + ADP + H(+) [RHEA:24952]
Member: N-acetylmuramic acid 6-phosphate etherase (EC 4.2.1.126). Genes: murQ (Xmir_01893, A0A2D0JR12)
  N-acetyl-D-muramate 6-phosphate + H2O = N-acetyl-D-glucosamine 6-phosphate + (R)-lactate [RHEA:26410]
